One subsystem of Path2Models BMID000000140528, a genome-scale metabolic model of Drosophila erecta: 10 reactions and 17 genes.
The model assigns no subsystems; reactions are grouped by the KEGG pathway of their KEGG reaction, so a group may be only a fragment of its pathway. Arrows are two-way because the pipeline did not curate directions.

1. R05916_c, EC 2.4.1.198
   UDP + MNXM9315 <-> UDP-N-acetyl-alpha-D-glucosamine(2-) + a 1-phosphatidyl-1D-myo-inositol  (intracellular)
   Genes: Dere_GG15130 or PIG-Q or PIG-P or PIG-H or PIG-C or PIG-A

2. MNXR16366_i, EC 3.5.1.89
   H2O + MNXM9315 <-> acetate + MNXM7902  (intracellular)
   Genes: PIG-L

3. R05918_c, EC 2.3.-.-
   CoA + MNXM9282 <-> MNXM7902 + palmitoyl-CoA  (intracellular)
   Genes: PIG-Wa

4. R05919_c
   Dolichyl phosphate + MNXM9293 <-> Dolichyl phosphate D-mannose + MNXM9282  (intracellular)
   Genes: PIG-X or PIG-M

5. R05922_c, EC 2.4.1.-
   Dolichyl phosphate D-mannose + MNXM9301 <-> MNXM7903 + Dolichyl phosphate  (intracellular)
   Genes: PIG-B

6. MNXR60657_i
   sn-glycero-3-phosphoethanolamine zwitterion + MNXM7903 <-> MNXM13348 + 1,2-diacyl-sn-glycerol  (intracellular)
   Genes: PIG-F or PIG-O

7. MNXR59964_i, EC 2.7.-.-
   1,2-diacyl-sn-glycerol + MNXM9300 <-> sn-glycero-3-phosphoethanolamine zwitterion + MNXM9293  (intracellular)
   Genes: PIG-N

8. MNXR59966_i, EC 2.7.-.-
   sn-glycero-3-phosphoethanolamine zwitterion + MNXM9331 <-> MNXM13363 + 1,2-diacyl-sn-glycerol  (intracellular)
   Genes: PIG-G

9. MNXR36357_i
   Dolichyl phosphate + MNXM9266 <-> Dolichyl phosphate D-mannose + MNXM7903  (intracellular)
   Genes: PIG-Z

10. MNXR36237_i, EC 2.4.1.-
   Dolichyl phosphate + MNXM9301 <-> Dolichyl phosphate D-mannose + MNXM9300  (intracellular)
   Genes: PIG-V

Genes: Dere_GG15130, PIG-Q, PIG-P, PIG-H, PIG-C, PIG-A, PIG-X, PIG-M, PIG-F, PIG-O, PIG-L, PIG-B, PIG-N, PIG-Wa, PIG-V, PIG-Z, PIG-G

Subsystem: Glycosylphosphatidylinositol(GPI)-anchor biosynthesis